Organism: Zea mays M162W
Source: MaizeGDB_E2P2_M162W E2P2 pathway table (computationally predicted pathway/genome database)

Reaction steps:
1. DIBOA-β-D-glucoside + dioxygen + 2-oxoglutarate => TRIBOA-β-D-glucoside + succinate + CO2 (EC 1.14.11.59)
   no enzyme is linked to this step in the database
2. S-adenosyl-L-methionine + TRIBOA-β-D-glucoside => DIMBOA-β-D-glucoside + S-adenosyl-L-homocysteine + H+ (EC 2.1.1.241)
   enzyme: 2,4,7-trihydroxy-1,4-benzoxazin-3-one-glucoside 7-O-methyltransferase, encoded by Zm00033ab179400, Zm00033ab179410, Zm00033ab180090

Genes (3): Zm00033ab179400, Zm00033ab179410, Zm00033ab180090

The pathway described above is: DIMBOA-glucoside biosynthesis

Identifier: PWY-6950
Synonyms: DIMBOA biosynthesis
Pathway class: Phytoalexin Biosynthesis
Linked pathways: DIMBOA-β-D-glucoside -> S-adenosyl-L-methionine + DIMBOA-β-D-glucoside => H+ + HMDBOA-Glc + S-adenosyl-L-homocysteine; DIBOA-glucoside biosynthesis
Expected taxonomic range: Magnoliopsida
Expected taxonomic range: Magnoliopsida
References: PMID 18192444, 12359519, 19577780, 10804466, 12239364

Summary (from the reference record of this pathway):
General Background Benzoxazinoids were identified in the early 1960s as secondary metabolites of the grasses (including the major agricultural crops maize (Zea mays), wheat (Triticum aestivum), and rye (Secale cereale)) that function as natural pesticides and exhibit allelopathic properties [PMID 10804466]. Benzoxazinoids are synthesized in two subfamilies of the Poaceae and sporadically in single species of the dicots [PMID 19577780]. They play an important role in defense against pests such as insects, pathogenic fungi and bacteria. The most common benzoxazinoids are DIBOA and DIMBOA. Since the aglycone benzoxazinoids are autotoxic, they are stored in glucosylated forms that have reduced chemical reactivity [PMID 10804466]. The glucosides are stored in the vacuoles [PMID 12239364]. This allows the plants to store the toxic compounds in anticipation of pathogen attacks, prompting the suggestion to name these compounds "phytoanticipins". For the sythesis of DIBOA-β-D-glucoside, please see DIBOA-glucoside biosynthesis. About This Pathway While DIBOA is the main benzoxazinoid in some plants, including barley, in most other benzoxazinoid-producing plants, such as maize, DIBOA-β-D-glucoside is further converted to DIMBOA-β-D-glucoside [PMID 19577780] by a two-step hydroxylation/methylation at position C7, catalyzed by Bx6 and Bx7, respectively [PMID 18192444]. In addition, DIMBOA-β-D-glucoside has been reported to be further methylated in maize into HMDBOA-glucoside [PMID 12359519]. HMDBOA-glucoside is relatively lipophilic amongst benzoxazinoid glucosides, a property that may affect its absorption by pathogens at the site of interaction [PMID 12359519]. A number of defense reaction elicitors (chitin and chitosan fragments, heavy metal ions such as copper and jasmonic acid) have been shown to lead to the production of HDMBOA-glucoside in wheat, maize and Job's Tears plants [PMID 11314951, 12359519].
